A KEGG organism pathway
Organism: Trichechus manatus latirostris (Florida manatee) (Eukaryotes > Animals > Mammals > other Eutheria)
Projected from a reference pathway through KEGG orthologs, so not all of it need apply to this organism.

Interactions and regulation (reference wiring, genes placed by orthology):
* F11R group (F11R, JAM2, JAM3, IGSF5) binds TJP1.
* ADAM17 activates HBEGF.
* HBEGF activates EGFR.
* CXCL8 activates CXCR1/CXCR2.
* CXCR1/CXCR2 acts indirectly on ADAM10.
* ADAM10 activates HBEGF.
* CSK inhibits SRC/LYN.
* PAK1 activates MAP3K14.
* PAK1 acts indirectly on MAP2K4 (phosphorylation).
* MAP3K14 activates the complex of CHUK + IKBKG + IKBKB by phosphorylation.
* MAP2K4 activates MAPK8/MAPK10/MAPK9 by phosphorylation.
* MAPK8/MAPK10/MAPK9 activates JUN.
* JUN induces expression of CXCL8 and 101346678 [CXCL1_2_3]/101357988 [CXCL1_2_3].
* CHUK phosphorylates NFKBIA.
* NFKBIA dissociates from NFKB1/RELA.
* NFKB1/RELA induces expression of CCL5, 101346678 [CXCL1_2_3]/101357988 [CXCL1_2_3] and CXCL8.
* IKBKB phosphorylates NFKBIA.
* MAPK11 group (MAPK11, MAPK12, MAPK14, MAPK13) induces expression of CXCL8 and 101346678 [CXCL1_2_3]/101357988 [CXCL1_2_3].
* PTPRZ1 acts indirectly on GIT1 (phosphorylation).
* NOD1 acts indirectly on NFKB1/RELA.
* ATP6V1H group (ATP6V1H, ATP6V1A, ATP6V0D2, ATP6V0D1, ATP6V1B2, ATP6V1B1, ATP6V1C2, ATP6V1C1, ATP6V1D, ATP6V1E2, ATP6V1E1, ATP6V1F, ATP6V1G2, ATP6V1G3, ATP6V1G1, ATP6V0E1, ATP6V0E2, TCIRG1, ATP6V0A1, ATP6V0A2, ATP6V0A4, ATP6V0C, ATP6V0B, ATP6AP1, 101341720 [ATPeV1G]) is linked to H+ (relation type not given).

Genes:
* PLCG1 (101359597): 1-phosphatidylinositol 4,5-bisphosphate phosphodiesterase gamma-1 isoform X2 [K01116; EC 3.1.4.11]
* ATP6V1H (101347416): V-type proton ATPase subunit H isoform X4 [K02144]
* ATP6V1A (101355338): V-type proton ATPase catalytic subunit A isoform X1 [K02145; EC 7.1.2.2]
* ATP6V0D2 (101349171): V-type proton ATPase subunit d 2 [K02146]
* ATP6V0D1 (101359254): V-type proton ATPase subunit d 1 isoform X1 [K02146]
* ATP6V1B2 (101346412): V-type proton ATPase subunit B, brain isoform [K02147]
* ATP6V1B1 (101358707): V-type proton ATPase subunit B, kidney isoform [K02147]
* ATP6V1C2 (101347402): V-type proton ATPase subunit C 2 [K02148]
* ATP6V1C1 (101349084): V-type proton ATPase subunit C 1 [K02148]
* ATP6V1D (101356182): V-type proton ATPase subunit D isoform X1 [K02149]
* ATP6V1E2 (101355494): V-type proton ATPase subunit E 2 [K02150]
* ATP6V1E1 (101361881): V-type proton ATPase subunit E 1 [K02150]
* ATP6V1F (101345562): V-type proton ATPase subunit F [K02151]
* ATP6V1G2 (101341550): V-type proton ATPase subunit G 2 isoform X1 [K02152]
* 101341720: V-type proton ATPase subunit G 1-like isoform X1 [K02152]
* ATP6V1G3 (101349363): LOW QUALITY PROTEIN: V-type proton ATPase subunit G 3 [K02152]
* ATP6V1G1 (101356101): V-type proton ATPase subunit G 1 [K02152]
* ATP6V0E1 (101352178): V-type proton ATPase subunit e 1 [K02153]
* ATP6V0E2 (111821627): V-type proton ATPase subunit e 2 [K02153]
* TCIRG1 (101340743): V-type proton ATPase 116 kDa subunit a [K02154]
* ATP6V0A1 (101341455): V-type proton ATPase 116 kDa subunit a isoform X1 [K02154]
* ATP6V0A2 (101341940): V-type proton ATPase 116 kDa subunit a isoform X1 [K02154]
* ATP6V0A4 (101348025): V-type proton ATPase 116 kDa subunit a [K02154]
* ATP6V0C (101360219): V-type proton ATPase 16 kDa proteolipid subunit [K02155]
* CASP3 (101354307): caspase-3 isoform X1 [K02187; EC 3.4.22.56]
* NFKB1 (101351866): nuclear factor NF-kappa-B p105 subunit isoform X1 [K02580]
* ATP6V0B (101359432): V-type proton ATPase 21 kDa proteolipid subunit [K03661]
* ATP6AP1 (101345517): V-type proton ATPase subunit S1 [K03662]
* CXCR1 (101342750): C-X-C chemokine receptor type 1 [K04175]
* EGFR (101356822): epidermal growth factor receptor [K04361; EC 2.7.10.1]
* RAC1 (101356054): ras-related C3 botulinum toxin substrate 1 [K04392]
* CDC42 (101361943): cell division control protein 42 homolog isoform X1 [K04393]
* PAK1 (101343358): serine/threonine-protein kinase PAK 1 isoform X1 [K04409; EC 2.7.11.1]
* MAP2K4 (101349700): mitogen-activated protein kinase kinase 4 [K04430; EC 2.7.12.2]
* MAPK8 (101343546): mitogen-activated protein kinase 8/9/10 (c-Jun N-terminal kinase) [K04440; EC 2.7.11.24]
* MAPK10 (101351734): mitogen-activated protein kinase 8/9/10 (c-Jun N-terminal kinase) [K04440; EC 2.7.11.24]
* MAPK9 (101351967): mitogen-activated protein kinase 8/9/10 (c-Jun N-terminal kinase) [K04440; EC 2.7.11.24]
* MAPK11 (101347350): p38 MAP kinase [K04441; EC 2.7.11.24]
* MAPK12 (101352466): p38 MAP kinase [K04441; EC 2.7.11.24]
* MAPK14 (101361614): p38 MAP kinase [K04441; EC 2.7.11.24]
* MAPK13 (101361872): p38 MAP kinase [K04441; EC 2.7.11.24]
* JUN (101361653): transcription factor AP-1 [K04448]
* MAP3K14 (101343418): mitogen-activated protein kinase kinase kinase 14 [K04466; EC 2.7.11.25]
* CHUK (101341290): inhibitor of nuclear factor kappa-B kinase subunit alpha isoform X1 [K04467; EC 2.7.11.10]
* NFKBIA (101355353): NF-kappa-B inhibitor alpha [K04734]
* RELA (101361706): transcription factor p65 [K04735]
* CXCR2 (101342494): C-X-C chemokine receptor type 2 [K05050]
* MET (101345595): proto-oncogene tyrosine-protein kinase Met [K05099; EC 2.7.10.1]
* 101346678: growth-regulated alpha protein-like [K05505]
* 101357988: growth-regulated protein homolog gamma-like [K05505]
* TJP1 (101350122): tight junction protein 1 [K05701]
* SRC (101342555): proto-oncogene tyrosine-protein kinase Src [K05704; EC 2.7.10.2]
* CSK (101359802): C-terminal Src kinase [K05728; EC 2.7.10.4]
* GIT1 (101352305): ARF GTPase-activating protein GIT1 isoform X1 [K05737]
* LYN (101353037): tyrosine-protein kinase Lyn isoform X1 [K05854; EC 2.7.10.2]
* PLCG2 (101346393): 1-phosphatidylinositol 4,5-bisphosphate phosphodiesterase gamma-2 isoform X1 [K05859; EC 3.1.4.11]
* ADAM17 (101350544): disintegrin and metalloproteinase domain-containing protein 17 isoform X1 [K06059; EC 3.4.24.86]
* F11R (101358905): junctional adhesion molecule A [K06089]
* ADAM10 (101350043): disintegrin and metalloproteinase domain-containing protein 10 isoform X4 [K06704; EC 3.4.24.81]
* JAM2 (101358649): junctional adhesion molecule B [K06735]
* JAM3 (101353246): junctional adhesion molecule C [K06785]
* IGSF5 (101360103): junctional adhesion molecule 4 [K06786]
* IKBKB (101351256): inhibitor of nuclear factor kappa-B kinase subunit beta isoform X1 [K07209; EC 2.7.11.10]
* IKBKG (101347574): NF-kappa-B essential modulator isoform X1 [K07210]
* PTPN11 (101348102): tyrosine-protein phosphatase non-receptor type 11 isoform X2 [K07293; EC 3.1.3.48]
* PTPRZ1 (101341276): receptor-type tyrosine-protein phosphatase zeta [K08114; EC 3.1.3.48]
* HBEGF (101344556): heparin-binding EGF-like growth factor [K08523]
* NOD1 (101349027): nucleotide-binding oligomerization domain-containing protein 1 [K08727]
* CXCL8 (101358515): interleukin 8 [K10030]
* CCL5 (101352479): C-C motif chemokine 5 [K12499]

Name of this pathway: Epithelial cell signaling in Helicobacter pylori infection - Trichechus manatus latirostris (Florida manatee)
KEGG pathway tmu05120
Class: Human Diseases > Infectious disease: bacterial
